Flp/Tad pili in Leadbettera azotonutricia ZAS-9

Genome GCF_000214355.1 (Spirochaetota); 1 of 12 orthologous groups present.

- TadD, Flp/Tad pilus assembly pilotin TadD, contains TPR repeats (COG5010): TREAZ_RS01290 (WP_015709981.1, 1309 aa), TREAZ_RS05420 (WP_280990963.1, 641 aa), TREAZ_RS08685 (WP_148257772.1, 310 aa), TREAZ_RS08830 (WP_015711492.1, 241 aa), TREAZ_RS11495 (WP_015712035.1, 388 aa)
Not found in this genome: CpaA (COG4960), CpaB (COG3745), CpaC (COG4964), CpaE (COG4963), CpaF (COG4962), Flp (COG3847), RcpB (COG6008), TadB (COG4965), TadC (COG2064), TadE (COG4961), TadF (COG6007)
